Organism: Setaria italica
Source: MapMan bin assignment (PLAZA 5.0)

Component MTA (1):
Seita.1G269100

Component MTB (2):
Seita.9G236100, Seita.9G540700

Regulatory component FIP37 (2):
Seita.1G202000 Seita.4G150300

Regulatory component VIR (1):
Seita.9G188600

MapMan bin: RNA processing > RNA modification > mRNA methylation > adenosine N6-methylation > adenosine N6-methyltransferase complex
Identifier: 16.5.8.1.1
Parent bin: RNA processing > RNA modification > mRNA methylation > adenosine N6-methylation
Child terms with annotated genes: RNA processing > RNA modification > mRNA methylation > adenosine N6-methylation > adenosine N6-methyltransferase complex > component MTA (1); RNA processing > RNA modification > mRNA methylation > adenosine N6-methylation > adenosine N6-methyltransferase complex > component MTB (2); RNA processing > RNA modification > mRNA methylation > adenosine N6-methylation > adenosine N6-methyltransferase complex > regulatory component FIP37 (2); RNA processing > RNA modification > mRNA methylation > adenosine N6-methylation > adenosine N6-methyltransferase complex > regulatory component VIR (1)
